Peroxisome - Lactococcus petauri
KEGG pathway lpet04146
Organism: Lactococcus petauri (Prokaryotes > Bacteria > Bacilli > Lactococcus)
Derived from the reference map by orthology, which does not show that the pathway is active here.
Only part of this genome's gene assignments is listed here.
Class: Cellular Processes > Transport and catabolism

[Genes]
  galK_1 (lgb_00285): Galactokinase [K00869; EC 2.7.1.36]
  sodA (lgb_00290): Superoxide dismutase [Mn] [K04564; EC 1.15.1.1]
